Organism: Pontibacter actiniarum. Proteins placed by automatic annotation (unreviewed entries).

Sub-pathway: L-glutamate from L-proline
Step 2 of 2: L-glutamate gamma-semialdehyde dehydrogenase (EC 1.2.1.88). Genes: CA264_14195 (A0A1X9YU97)
  L-glutamate 5-semialdehyde + NAD(+) + H2O = L-glutamate + NADH + 2 H(+) [RHEA:30235]

Pathway: L-proline degradation into L-glutamate (amino-acid degradation) in Pontibacter actiniarum.
